AMP biosynthesis via salvage pathway in Pandoraea aquatica

Class: Purine metabolism. Proteins placed by automatic annotation (unreviewed entries).

Sub-pathway: AMP from ADP
Step 1 of 1: adenylate kinase (EC 2.7.4.3). Genes: adk (PAQ31011_02690, A0A5E4VKC3)
  AMP + ATP = 2 ADP [RHEA:12973]

Sub-pathway: AMP from adenine
Step 1 of 1: adenine phosphoribosyltransferase (EC 2.4.2.7). Genes: apt (PAQ31011_01738, A0A5E4TYW2)
  AMP + diphosphate = 5-phospho-alpha-D-ribose 1-diphosphate + adenine [RHEA:16609]
